One subsystem of EMBL GEMs Rhizobium larrymoorei ATCC 51759, a genome-scale metabolic model of Rhizobium larrymoorei ATCC 51759: 25 reactions and 28 genes.
The model file names no subsystems; reactions are grouped by the subsystem or pathway that their identifiers have in BiGG, VMH, KEGG or MetaCyc, so a group may be only a fragment of its pathway.

1. Acetylornithine deacetylase, EC 3.5.1.16
   N2-Acetyl-L-ornithine + H2O -> Acetate + Ornithine  (cytosol)

2. Ornithine carbamoyltransferase, EC 2.1.3.3
   Carbamoyl phosphate + Ornithine <-> L-Citrulline + H+ + Phosphate  (cytosol)
   Genes: WP_027677052.1

3. Argininosuccinate synthase, EC 6.3.4.5
   L-Aspartate + ATP + L-Citrulline -> AMP + N(omega)-(L-Arginino)succinate + H+ + Diphosphate  (cytosol)
   Genes: WP_027673650.1

4. Argininosuccinate lyase, EC 4.3.2.1
   N(omega)-(L-Arginino)succinate <-> L-Arginine + Fumarate  (cytosol)
   Genes: WP_027674069.1

5. Ornithine cyclodeaminase, EC 4.3.1.12
   Ornithine -> Ammonium + L-Proline  (cytosol)
   Genes: WP_027673436.1 or WP_027676701.1

6. Proline dehydrogenase, EC 1.5.99.8
   FAD + L-Proline -> 1-Pyrroline-5-carboxylate + FADH2 + H+  (cytosol)
   Genes: WP_037170852.1

7. 1-pyrroline-5-carboxylate dehydrogenase, EC 1.5.1.12
   1-Pyrroline-5-carboxylate + 2 H2O + NAD+ -> L-Glutamate + H+ + NADH  (cytosol)
   Genes: WP_037170852.1

8. N-acetylglutamate synthase, EC 2.3.1.1
   Acetyl-CoA + L-Glutamate -> N-Acetyl-L-glutamate + CoA + H+  (cytosol)
   Genes: WP_027673259.1 or WP_027674096.1

9. Acetylglutamate kinase, EC 2.7.2.8
   N-Acetyl-L-glutamate + ATP -> N-Acetyl-L-glutamyl 5-phosphate + ADP  (cytosol)
   Genes: WP_027675960.1

10. N-acetyl-g-glutamyl-phosphate reductase, EC 1.2.1.38
   N-Acetyl-L-glutamate 5-semialdehyde + NADP+ + Phosphate <-> N-Acetyl-L-glutamyl 5-phosphate + H+ + NADPH  (cytosol)
   Genes: WP_027672951.1

11. Acetylornithine transaminase, EC 2.6.1.11
   N2-Acetyl-L-ornithine + 2-Oxoglutarate <-> N-Acetyl-L-glutamate 5-semialdehyde + L-Glutamate  (cytosol)
   Genes: WP_027677053.1

12. Glutamate 5-kinase, EC 2.7.2.11
   ATP + L-Glutamate -> ADP + L-Glutamate 5-phosphate  (cytosol)
   Genes: WP_027673562.1

13. Glutamate-5-semialdehyde dehydrogenase, EC 1.2.1.41
   L-Glutamate 5-phosphate + H+ + NADPH -> L-Glutamate 5-semialdehyde + NADP+ + Phosphate  (cytosol)
   Genes: WP_027673561.1

14. L-glutamate 5-semialdehyde dehydratase (spontaneous)
   L-Glutamate 5-semialdehyde -> 1-Pyrroline-5-carboxylate + H+ + H2O  (cytosol)
   Genes: none (spontaneous)

15. Pyrroline-5-carboxylate reductase, EC 1.5.1.2
   1-Pyrroline-5-carboxylate + 2 H+ + NADPH -> NADP+ + L-Proline  (cytosol)
   Genes: WP_027674265.1

16. Ornithine Decarboxylase, EC 4.1.1.17
   H+ + Ornithine -> CO2 + Putrescine  (cytosol)
   Genes: WP_027675503.1

17. Putrescine Transaminase, EC 2.6.1.82
   2-Oxoglutarate + Putrescine -> 4-Aminobutanal + L-Glutamate  (cytosol)

18. Aminobutyraldehyde dehydrogenase, EC 1.2.1.3
   4-Aminobutanal + H2O + NAD+ -> 4-Aminobutanoate + 2 H+ + NADH  (cytosol)
   Genes: WP_051441385.1

19. 4-aminobutyrate transaminase, EC 2.6.1.19
   4-Aminobutanoate + 2-Oxoglutarate -> L-Glutamate + Succinic semialdehyde  (cytosol)
   Genes: WP_027674887.1 or WP_027677053.1

20. Succinate-semialdehyde dehydrogenase (NAD), EC 1.2.1.24
   H2O + NAD+ + Succinic semialdehyde -> 2 H+ + NADH + Succinate  (cytosol)
   Genes: WP_027673583.1 or WP_027674339.1 or WP_027674667.1 or WP_051441256.1 or WP_051441450.1

21. Succinate-semialdehyde dehydrogenase (NADP), EC 1.2.1.79
   H2O + NADP+ + Succinic semialdehyde -> 2 H+ + NADPH + Succinate  (cytosol)
   Genes: WP_027674339.1 or WP_027674667.1 or WP_051441256.1 or WP_051441450.1

22. Ornithine transaminase, EC 2.6.1.13
   2-Oxoglutarate + Ornithine -> L-Glutamate + L-Glutamate 5-semialdehyde  (cytosol)
   Genes: WP_027674887.1 or WP_027677053.1

23. Agmatinase, EC 3.5.3.11
   Agmatine + H2O -> Putrescine + Urea  (cytosol)
   Genes: WP_027672952.1

24. Aminopeptidase (pro-gly)
   H2O + L-Prolinylglycine -> Glycine + L-Proline  (cytosol)
   Genes: WP_027674617.1 or WP_027675461.1 or WP_027675852.1

25. Carbamoyl-phosphate synthase (glutamine-hydrolysing), EC 6.3.5.5
   2 ATP + L-Glutamine + H2O + Bicarbonate -> 2 ADP + Carbamoyl phosphate + L-Glutamate + 2 H+ + Phosphate  (cytosol)
   Genes: WP_027674301.1 or WP_027674307.1 or (WP_027674301.1 and WP_027674307.1)

Genes: WP_027674887.1, WP_027677053.1, WP_051441385.1, WP_027675960.1, WP_027673259.1, WP_027674096.1, WP_027672952.1, WP_027672951.1, WP_027674617.1, WP_027675461.1, WP_027675852.1, WP_027674069.1, WP_027673650.1, WP_027674301.1, WP_027674307.1, WP_027673561.1, WP_027673562.1, WP_027677052.1, WP_027673436.1, WP_027676701.1, WP_027675503.1, WP_037170852.1, WP_027674265.1, WP_027673583.1, WP_027674339.1, WP_027674667.1, WP_051441256.1, WP_051441450.1

Subsystem: Arginine and proline metabolism